Organism: Triticum aestivum
Source: MapMan bin assignment (PLAZA 5.0)

Genes assigned to this bin (3):
- LOC123093298 (ribulose-phosphate 3-epimerase, chloroplastic)
- LOC123098569 (ribulose-phosphate 3-epimerase, chloroplastic)
- LOC123084787 (ribulose-phosphate 3-epimerase, chloroplastic)

MapMan bin: Photosynthesis > calvin cycle > phosphopentose epimerase
Identifier: 1.2.10
Parent bin: Photosynthesis > calvin cycle
